Organism: Gordonibacter urolithinfaciens. Proteins placed by automatic annotation (unreviewed entries).

Sub-pathway: L-homocysteine from S-adenosyl-L-homocysteine
Step 1 of 1: adenosylhomocysteinase (EC 3.13.2.1). Genes: ahcY (GO738_06090, A0A6N8IGH1), ahcY (GO738_15695, A0A6N8ILP5)
  S-adenosyl-L-homocysteine + H2O = L-homocysteine + adenosine [RHEA:21708]

Pathway: L-homocysteine biosynthesis (amino-acid biosynthesis) in Gordonibacter urolithinfaciens.
